Carbohydrate-active enzymes of one genome, by CAZy family (locus or protein name [GenBank protein]).
Glycoside Hydrolases (GH) in 628 proteins; GlycosylTransferases (GT) in 693 proteins; Polysaccharide Lyases (PL) in 28 proteins; Carbohydrate Esterases (CE) in 78 proteins; Auxiliary Activitys (AA) in 87 proteins; Carbohydrate-Binding Modules (CBM) in 172 proteins

GH1
  MABUR_03.2466 [CAL9749966.1]
  MABUR_03.2462 [CAL9749963.1]
  MABUR_02.2877 [CAL9768055.1]
  MABUR_01.751 [CAL9778258.1]
  MABUR_08.1561 [CAL9776548.1]
  MABUR_07.2491 [CAL9774428.1]
  MABUR_03.2469 [CAL9749968.1]
  MABUR_11.778 [CAL9781237.1]
  MABUR_02.389 [CAL9765789.1]
  MABUR_01.1704 [CAL9779131.1]
  MABUR_01.1707 [CAL9779134.1]
  MABUR_11.780 [CAL9781238.1]
  MABUR_03.3435 [CAL9750828.1]
  MABUR_01.816 [CAL9778317.1]
  MABUR_02.3802 [CAL9768891.1]
  MABUR_01.1306 [CAL9778768.1]
  MABUR_04.172 [CAL9754596.1]
  MABUR_11.645 [CAL9781124.1]
  MABUR_01.1799 [CAL9779216.1]
  MABUR_01.2753 [CAL9780087.1]
  MABUR_11.793 [CAL9781249.1]
  MABUR_03.2562 [CAL9750044.1]
  MABUR_04.4194 [CAL9758217.1]
  MABUR_05.2753 [CAL9753595.1]
GH1+GH1
  MABUR_11.646 (fragment) [CAL9781125.1]
  MABUR_03.2450 (fragment) [CAL9749952.1]
  MABUR_06.3288 [CAL9764457.1]
GH2
  MABUR_11.2134 [CAL9782470.1]
  MABUR_03.858 [CAL9748525.1]
GH3
  MABUR_03.444 (fragment) [CAL9748143.1]
  MABUR_05.1010 [CAL9752041.1]
  MABUR_03.447 (fragment) [CAL9748146.1]
  MABUR_03.3594 [CAL9750974.1]
  MABUR_06.1860 [CAL9763187.1]
  MABUR_06.4206 [CAL9765284.1]
  MABUR_06.2554 [CAL9763802.1]
  MABUR_11.1450 [CAL9781853.1]
  MABUR_05.2962 [CAL9753782.1]
  MABUR_03.445 (fragment) [CAL9748144.1]
  MABUR_09.2503 [CAL9760900.1]
  MABUR_06.527 [CAL9761990.1]
  MABUR_01.1105 [CAL9778582.1]
  MABUR_03.446 (fragment) [CAL9748145.1]
  MABUR_05.1281 [CAL9752289.1]
  MABUR_09.2604 [CAL9760992.1]
  MABUR_03.443 (fragment) [CAL9748142.1]
  MABUR_04.2670 [CAL9756832.1]
  MABUR_04.1790 [CAL9756040.1]
  MABUR_06.1859 (fragment) [CAL9763186.1]
  MABUR_11.1443 [CAL9781846.1]
GH3+GH3
  MABUR_04.852 (fragment) [CAL9755216.1]
  MABUR_08.462 [CAL9775542.1]
GH5
  MABUR_10.1586 [CAL9770438.1]
  MABUR_06.2523 [CAL9763775.1]
  MABUR_08.2278 [CAL9777192.1]
  MABUR_06.3441 (fragment) [CAL9764598.1]
  MABUR_06.3252 [CAL9764422.1]
  MABUR_03.1019 [CAL9748671.1]
  MABUR_02.1938 [CAL9767213.1]
  MABUR_03.1272 [CAL9748904.1]
  MABUR_05.2853 [CAL9753683.1]
  MABUR_02.1007 [CAL9766346.1]
  MABUR_02.2885 (fragment) [CAL9768062.1]
  MABUR_04.910 [CAL9755265.1]
  MABUR_04.371 [CAL9754778.1]
  MABUR_06.3442 (fragment) [CAL9764599.1]
  MABUR_10.1885 (fragment) [CAL9770711.1]
  MABUR_06.1578 [CAL9762933.1]
  MABUR_01.730 [CAL9778237.1]
  MABUR_01.858 [CAL9778358.1]
  MABUR_06.3624 [CAL9764769.1]
  MABUR_06.1580 [CAL9762935.1]
  MABUR_07.2652 [CAL9774578.1]
  MABUR_04.3038 [CAL9757158.1]
  MABUR_05.953 [CAL9751990.1]
GH9
  MABUR_03.3308 [CAL9750710.1]
  MABUR_03.1666 [CAL9749265.1]
  MABUR_02.975 [CAL9766318.1]
  MABUR_11.422 [CAL9780930.1]
  MABUR_04.86 [CAL9754515.1]
  MABUR_06.1927 (fragment) [CAL9763249.1]
  MABUR_06.1926 [CAL9763248.1]
  MABUR_05.625 [CAL9751700.1]
  MABUR_02.2976 [CAL9768146.1]
  MABUR_11.425 [CAL9780933.1]
  MABUR_02.933 [CAL9766277.1]
  MABUR_06.1018 [CAL9762442.1]
  MABUR_04.1608 [CAL9755874.1]
  MABUR_09.532 [CAL9759151.1]
  MABUR_06.2572 [CAL9763818.1]
  MABUR_05.791 [CAL9751848.1]
  MABUR_08.1250 [CAL9776269.1]
  MABUR_11.424 [CAL9780932.1]
  MABUR_06.3483 [CAL9764639.1]
  MABUR_06.1090 [CAL9762502.1]
  MABUR_11.628 [CAL9781112.1]
  MABUR_04.3239 [CAL9757331.1]
  MABUR_11.426 [CAL9780934.1]
  MABUR_09.2049 (fragment) [CAL9760497.1]
  MABUR_02.681 [CAL9766046.1]
  MABUR_06.3865 [CAL9764978.1]
  MABUR_07.232 [CAL9772398.1]
  MABUR_06.1928 (fragment) [CAL9763250.1]
  MABUR_09.1561 (fragment) [CAL9760055.1]
  MABUR_05.891 [CAL9751934.1]
  MABUR_08.2532 [CAL9777419.1]
  MABUR_09.487 [CAL9759111.1]
GH9+CBM49
  MABUR_04.981 [CAL9755326.1]
  MABUR_02.753 [CAL9766111.1]
GH10
  MABUR_09.809 (fragment) [CAL9759406.1]
GH13
  MABUR_05.2134 [CAL9753039.1]
  MABUR_05.879 (fragment) [CAL9751922.1]
  MABUR_04.2732 [CAL9756885.1]
  MABUR_10.3341 [CAL9772017.1]
  MABUR_03.755 [CAL9748431.1]
  MABUR_04.2728 [CAL9756882.1]
  MABUR_04.2735 [CAL9756887.1]
  MABUR_03.763 [CAL9748437.1]
  MABUR_07.2245 [CAL9774202.1]
  MABUR_03.754 [CAL9748430.1]
  MABUR_03.756 [CAL9748432.1]
GH14
  MABUR_05.1070 [CAL9752099.1]
  MABUR_02.860 [CAL9766211.1]
  MABUR_09.1385 [CAL9759897.1]
  MABUR_03.3189 [CAL9750605.1]
  MABUR_06.2908 (fragment) [CAL9764105.1]
  MABUR_06.2911 [CAL9764108.1]
  MABUR_03.931 [CAL9748592.1]
  MABUR_10.1193 [CAL9770078.1]
  MABUR_06.838 [CAL9762279.1]
  MABUR_08.1613 [CAL9776597.1]
  MABUR_04.2314 (fragment) [CAL9756506.1]
  MABUR_05.846 [CAL9751898.1]
  MABUR_04.2327 [CAL9756517.1]
  MABUR_07.1181 [CAL9773263.1]
  MABUR_02.1861 [CAL9767141.1]
GH16
  MABUR_02.1409 (fragment) [CAL9766723.1]
  MABUR_04.3817 [CAL9757868.1]
  MABUR_08.1381 [CAL9776389.1]
  MABUR_08.1635 [CAL9776617.1]
  MABUR_07.1163 [CAL9773246.1]
  MABUR_04.1501 [CAL9755782.1]
  MABUR_09.988 (fragment) [CAL9759567.1]
  MABUR_05.2538 [CAL9753402.1]
  MABUR_09.2360 [CAL9760768.1]
  MABUR_08.2571 [CAL9777454.1]
  MABUR_03.1083 [CAL9748733.1]
  MABUR_05.2505 [CAL9753374.1]
  MABUR_03.1522 [CAL9749136.1]
  MABUR_01.2547 [CAL9779895.1]
  MABUR_08.2143 [CAL9777070.1]
  MABUR_06.2274 [CAL9763567.1]
  MABUR_08.2319 [CAL9777228.1]
  MABUR_11.1915 [CAL9782269.1]
  MABUR_07.1722 [CAL9773748.1]
  MABUR_03.539 [CAL9748229.1]
  MABUR_11.907 (fragment) [CAL9781358.1]
  MABUR_09.3067 [CAL9761400.1]
  MABUR_05.2795 [CAL9753631.1]
  MABUR_02.2682 [CAL9767890.1]
  MABUR_09.391 [CAL9759025.1]
  MABUR_03.199 [CAL9747921.1]
  MABUR_09.2875 (fragment) [CAL9761230.1]
  MABUR_05.356 [CAL9751456.1]
  MABUR_04.4052 [CAL9758085.1]
  MABUR_08.507 [CAL9775585.1]
  MABUR_04.310 [CAL9754719.1]
  MABUR_10.3453 [CAL9772116.1]
  MABUR_10.2013 [CAL9770826.1]
  MABUR_02.3925 [CAL9768999.1]
  MABUR_07.1166 (fragment) [CAL9773250.1]
  MABUR_09.1980 [CAL9760439.1]
  MABUR_09.565 [CAL9759183.1]
  MABUR_06.3689 [CAL9764824.1]
  MABUR_10.2624 [CAL9771374.1]
  MABUR_01.1444 [CAL9778890.1]
  MABUR_09.1032 [CAL9759606.1]
  MABUR_10.3452 (fragment) [CAL9772115.1]
  MABUR_11.195 [CAL9780732.1]
  MABUR_06.1429 [CAL9762803.1]
  MABUR_04.2833 [CAL9756978.1]
  MABUR_03.344 [CAL9748049.1]
  MABUR_05.1789 [CAL9752742.1]
  MABUR_02.3560 [CAL9768678.1]
  MABUR_02.3117 [CAL9768269.1]
  MABUR_01.1654 [CAL9779083.1]
  MABUR_07.1162 [CAL9773247.1]
  MABUR_09.123 [CAL9758803.1]
  MABUR_03.538 [CAL9748228.1]
  MABUR_03.3077 [CAL9750502.1]
  MABUR_07.1332 [CAL9773398.1]
  MABUR_07.284 [CAL9772450.1]
  MABUR_01.1179 [CAL9778647.1]
  MABUR_05.2308 [CAL9753193.1]
GH17
  MABUR_08.2482 [CAL9777376.1]
  MABUR_04.571 [CAL9754956.1]
  MABUR_10.1621 [CAL9770468.1]
  MABUR_03.3555 [CAL9750941.1]
  MABUR_04.3857 [CAL9757904.1]
  MABUR_10.323 [CAL9769306.1]
  MABUR_03.3536 [CAL9750923.1]
  MABUR_01.2041 [CAL9779434.1]
  MABUR_06.76 [CAL9761591.1]
  MABUR_05.850 [CAL9751902.1]
  MABUR_07.3190 [CAL9775053.1]
  MABUR_03.3160 (fragment) [CAL9750577.1]
  MABUR_04.403 [CAL9754810.1]
  MABUR_05.1201 [CAL9752219.1]
  MABUR_10.2436 [CAL9771205.1]
  MABUR_05.626 (fragment) [CAL9751701.1]
  MABUR_08.2520 [CAL9777408.1]
  MABUR_11.96 [CAL9780643.1]
  MABUR_09.760 [CAL9759360.1]
  MABUR_10.3 [CAL9769024.1]
  MABUR_07.1416 [CAL9773479.1]
  MABUR_05.1880 [CAL9752821.1]
  MABUR_11.2381 (fragment) [CAL9782695.1]
  MABUR_03.845 [CAL9748512.1]
  MABUR_10.1778 [CAL9770607.1]
  MABUR_01.91 [CAL9777662.1]
  MABUR_11.2761 [CAL9783036.1]
  MABUR_06.1651 [CAL9762999.1]
  MABUR_08.2518 [CAL9777406.1]
  MABUR_08.2519 [CAL9777407.1]
GH17+CBM43
  MABUR_11.2572 (fragment) [CAL9782868.1]
  MABUR_05.3119 [CAL9753931.1]
  MABUR_03.584 [CAL9748272.1]
  MABUR_02.2678 [CAL9767887.1]
  MABUR_09.2599 [CAL9760987.1]
  MABUR_01.1686 [CAL9779113.1]
  MABUR_08.2161 [CAL9777085.1]
  MABUR_08.883 (fragment) [CAL9775935.1]
  MABUR_04.348 [CAL9754755.1]
  MABUR_07.665 [CAL9772795.1]
  MABUR_09.2309 [CAL9760720.1]
  MABUR_03.3113 [CAL9750532.1]
  MABUR_08.2531 [CAL9777417.1]
  MABUR_07.857 [CAL9772972.1]
  MABUR_04.1070 [CAL9755404.1]
  MABUR_02.1842 [CAL9767123.1]
  MABUR_10.1308 (fragment) [CAL9770188.1]
  MABUR_10.599 [CAL9769542.1]
  MABUR_06.753 [CAL9762204.1]
  MABUR_03.3002 [CAL9750439.1]
  MABUR_02.331 [CAL9765735.1]
  MABUR_06.3540 [CAL9764690.1]
  MABUR_02.2252 [CAL9767504.1]
  MABUR_02.2909 (fragment) [CAL9768085.1]
  MABUR_02.1721 [CAL9767014.1]
  MABUR_10.1674 (fragment) [CAL9770516.1]
  MABUR_10.1482 [CAL9770342.1]
  MABUR_11.1057 [CAL9781495.1]
  MABUR_04.1109 [CAL9755436.1]
  MABUR_07.685 [CAL9772814.1]
  MABUR_03.3254 [CAL9750664.1]
  MABUR_08.457 [CAL9775538.1]
  MABUR_06.3780 [CAL9764908.1]
  MABUR_02.1954 [CAL9767227.1]
  MABUR_11.1652 [CAL9782024.1]
  MABUR_04.4089 [CAL9758120.1]
  MABUR_04.4679 [CAL9758656.1]
  MABUR_02.351 (fragment) [CAL9765754.1]
GH18
  MABUR_06.3597 [CAL9764746.1]
  MABUR_02.3779 [CAL9768868.1]
  MABUR_01.384 (fragment) [CAL9777930.1]
  MABUR_01.2740 [CAL9780075.1]
  MABUR_01.2741 [CAL9780076.1]
  MABUR_02.3269 [CAL9768407.1]
  MABUR_02.3270 [CAL9768408.1]
  MABUR_02.3780 [CAL9768869.1]
  MABUR_07.1767 [CAL9773787.1]
  MABUR_09.2577 [CAL9760967.1]
  MABUR_01.385 [CAL9777931.1]
  MABUR_07.2811 [CAL9774716.1]
  MABUR_01.2742 [CAL9780077.1]
  MABUR_02.3783 (fragment) [CAL9768872.1]
  MABUR_02.3786 (fragment) [CAL9768875.1]
  MABUR_08.2034 [CAL9776973.1]
  MABUR_06.1494 [CAL9762859.1]
  MABUR_02.3785 (fragment) [CAL9768874.1]
  MABUR_03.2672 [CAL9750143.1]
  MABUR_02.3787 [CAL9768876.1]
  MABUR_02.3782 [CAL9768871.1]
  MABUR_02.3777 [CAL9768867.1]
  MABUR_02.3781 [CAL9768870.1]
  MABUR_02.3267 [CAL9768405.1]
GH19
  MABUR_07.2515 [CAL9774452.1]
  MABUR_08.2633 [CAL9777511.1]
  MABUR_06.4326 [CAL9765389.1]
  MABUR_03.1650 (fragment) [CAL9749250.1]
  MABUR_03.676 [CAL9748356.1]
  MABUR_03.1651 (fragment) [CAL9749251.1]
  MABUR_02.2870 (fragment) [CAL9768049.1]
  MABUR_05.2422 [CAL9753299.1]
  MABUR_03.3153 [CAL9750570.1]
  MABUR_06.2629 [CAL9763867.1]
  MABUR_05.2057 (fragment) [CAL9752971.1]
  MABUR_01.1740 [CAL9779165.1]
GH20
  MABUR_05.3517 [CAL9754288.1]
  MABUR_02.1192 [CAL9766523.1]
  MABUR_06.230 (fragment) [CAL9761721.1]
  MABUR_06.203 (fragment) [CAL9761700.1]
  MABUR_04.2 (fragment) [CAL9754437.1]
  MABUR_06.189 (fragment) [CAL9761688.1]
  MABUR_06.185 [CAL9761686.1]
  MABUR_06.200 (fragment) [CAL9761698.1]
GH27
  MABUR_08.1917 [CAL9776866.1]
  MABUR_08.1791 [CAL9776757.1]
  MABUR_04.2686 [CAL9756847.1]
  MABUR_02.3008 [CAL9768176.1]
  MABUR_08.1413 (fragment) [CAL9776419.1]
  MABUR_08.1416 [CAL9776420.1]
  MABUR_06.1946 [CAL9763268.1]
  MABUR_08.1295 [CAL9776310.1]
  MABUR_08.1423 (fragment) [CAL9776425.1]
  MABUR_06.3355 [CAL9764521.1]
  MABUR_02.1494 [CAL9766804.1]
  MABUR_05.2938 (fragment) [CAL9753761.1]
  MABUR_08.1918 (fragment) [CAL9776867.1]
  MABUR_08.1923 (fragment) [CAL9776871.1]
  MABUR_08.1922 (fragment) [CAL9776870.1]
  MABUR_04.4294 [CAL9758309.1]
  MABUR_08.1412 (fragment) [CAL9776418.1]
  MABUR_08.1421 [CAL9776424.1]
  MABUR_02.3006 [CAL9768174.1]
  MABUR_04.379 (fragment) [CAL9754786.1]
  MABUR_08.1921 (fragment) [CAL9776869.1]
  MABUR_05.2937 (fragment) [CAL9753760.1]
GH28
  MABUR_09.2809 [CAL9761173.1]
  MABUR_11.341 (fragment) [CAL9780858.1]
  MABUR_11.304 [CAL9780827.1]
  MABUR_11.310 (fragment) [CAL9780833.1]
  MABUR_08.622 [CAL9775686.1]
  MABUR_11.309 (fragment) [CAL9780832.1]
  MABUR_07.202 [CAL9772370.1]
  MABUR_03.1064 [CAL9748714.1]
  MABUR_02.153 (fragment) [CAL9765570.1]
  MABUR_04.372 (fragment) [CAL9754779.1]
  MABUR_10.3173 (fragment) [CAL9771868.1]
  MABUR_09.1622 [CAL9760113.1]
  MABUR_09.830 (fragment) [CAL9759424.1]
  MABUR_10.1154 (fragment) [CAL9770044.1]
  MABUR_07.2940 (fragment) [CAL9774828.1]
  MABUR_02.155 (fragment) [CAL9765572.1]
  MABUR_04.977 [CAL9755322.1]
  MABUR_11.307 (fragment) [CAL9780830.1]
  MABUR_05.978 [CAL9752013.1]
  MABUR_01.272 (fragment) [CAL9777828.1]
  MABUR_11.305 [CAL9780828.1]
  MABUR_11.332 [CAL9780852.1]
  MABUR_01.2461 [CAL9779818.1]
  MABUR_08.861 [CAL9775916.1]
  MABUR_05.7 [CAL9751136.1]
  MABUR_01.1730 [CAL9779155.1]
  MABUR_06.2730 [CAL9763949.1]
  MABUR_10.3171 (fragment) [CAL9771866.1]
  MABUR_10.757 (fragment) [CAL9769688.1]
  MABUR_08.626 [CAL9775690.1]
  MABUR_02.147 [CAL9765568.1]
  MABUR_11.1466 [CAL9781867.1]
  MABUR_03.886 [CAL9748553.1]
  MABUR_11.318 [CAL9780838.1]
  MABUR_02.1213 [CAL9766543.1]
  MABUR_03.1758 [CAL9749340.1]
  MABUR_04.3458 (fragment) [CAL9757536.1]
  MABUR_04.3162 [CAL9757267.1]
  MABUR_01.273 (fragment) [CAL9777829.1]
  MABUR_11.293 (fragment) [CAL9780824.1]
  MABUR_04.738 [CAL9755109.1]
  MABUR_10.754 (fragment) [CAL9769685.1]
  MABUR_08.2500 [CAL9777390.1]
  MABUR_10.3170 [CAL9771865.1]
  MABUR_04.3731 [CAL9757787.1]
  MABUR_08.2299 [CAL9777210.1]
  MABUR_03.3199 [CAL9750615.1]
  MABUR_04.650 [CAL9755031.1]
  MABUR_11.1803 [CAL9782162.1]
  MABUR_11.336 (fragment) [CAL9780854.1]
  MABUR_04.736 [CAL9755107.1]
  MABUR_07.1852 [CAL9773867.1]
  MABUR_11.339 (fragment) [CAL9780856.1]
  MABUR_01.2794 [CAL9780117.1]
  MABUR_10.3172 [CAL9771867.1]
  MABUR_08.2650 [CAL9777526.1]
  MABUR_10.755 (fragment) [CAL9769686.1]
  MABUR_11.294 [CAL9780825.1]
  MABUR_02.149 (fragment) [CAL9765569.1]
  MABUR_02.154 (fragment) [CAL9765571.1]
  MABUR_10.770 [CAL9769701.1]
  MABUR_06.183 [CAL9761684.1]
  MABUR_10.753 [CAL9769684.1]
  MABUR_11.1927 [CAL9782281.1]
  MABUR_02.519 [CAL9765900.1]
  MABUR_10.759 [CAL9769690.1]
  MABUR_03.1161 [CAL9748802.1]
  MABUR_04.1888 [CAL9756128.1]
  MABUR_11.570 [CAL9781061.1]
  MABUR_01.1943 [CAL9779344.1]
  MABUR_11.303 (fragment) [CAL9780826.1]
  MABUR_11.314 (fragment) [CAL9780836.1]
  MABUR_01.2307 [CAL9779680.1]
  MABUR_11.311 (fragment) [CAL9780834.1]
  MABUR_09.2227 [CAL9760654.1]
  MABUR_10.2449 [CAL9771217.1]
  MABUR_11.308 (fragment) [CAL9780831.1]
  MABUR_06.2190 [CAL9763487.1]
  MABUR_06.1765 [CAL9763099.1]
  MABUR_05.424 (fragment) [CAL9751520.1]
  MABUR_11.1437 [CAL9781840.1]
  MABUR_11.333 (fragment) [CAL9780853.1]
  MABUR_05.2822 [CAL9753656.1]
  MABUR_02.1886 [CAL9767164.1]
  MABUR_05.425 (fragment) [CAL9751521.1]
  MABUR_11.1037 [CAL9781476.1]
  MABUR_08.1686 (fragment) [CAL9776664.1]
  MABUR_10.749 [CAL9769682.1]
  MABUR_11.340 (fragment) [CAL9780857.1]
  MABUR_10.3174 [CAL9771869.1]
  MABUR_11.313 (fragment) [CAL9780835.1]
  MABUR_10.1153 [CAL9770043.1]
  MABUR_04.1633 (fragment) [CAL9755894.1]
  MABUR_01.271 [CAL9777827.1]
GH29
  MABUR_11.2330 [CAL9782649.1]
  MABUR_03.1683 [CAL9749275.1]
GH31
  MABUR_01.2081 [CAL9779471.1]
  MABUR_11.717 [CAL9781188.1]
  MABUR_09.1526 [CAL9760026.1]
  MABUR_03.2760 [CAL9750220.1]
  MABUR_11.1434 [CAL9781839.1]
  MABUR_11.1391 [CAL9781797.1]
  MABUR_11.2709 [CAL9782992.1]
  MABUR_01.2299 [CAL9779672.1]
GH32
  MABUR_06.1644 [CAL9762993.1]
  MABUR_10.1787 [CAL9770615.1]
  MABUR_06.1612 [CAL9762964.1]
  MABUR_05.2568 [CAL9753429.1]
  MABUR_06.1645 [CAL9762994.1]
  MABUR_10.1786 [CAL9770614.1]
  MABUR_04.4290 [CAL9758305.1]
  MABUR_11.2306 [CAL9782626.1]
  MABUR_10.1788 [CAL9770616.1]
  MABUR_05.2459 [CAL9753331.1]
  MABUR_06.1619 [CAL9762970.1]
  MABUR_09.697 [CAL9759306.1]
GH33
  MABUR_07.1938 [CAL9773936.1]
  MABUR_07.2737 [CAL9774648.1]
GH35
  MABUR_01.2673 [CAL9780012.1]
  MABUR_02.2699 [CAL9767907.1]
  MABUR_04.1999 [CAL9756232.1]
  MABUR_04.3886 [CAL9757931.1]
  MABUR_11.2785 (fragment) [CAL9783058.1]
  MABUR_05.1254 [CAL9752265.1]
  MABUR_05.919 [CAL9751960.1]
  MABUR_04.3454 [CAL9757532.1]
  MABUR_04.3331 [CAL9757416.1]
  MABUR_09.2164 [CAL9760598.1]
  MABUR_11.2784 (fragment) [CAL9783057.1]
  MABUR_07.927 (fragment) [CAL9773038.1]
  MABUR_06.4261 [CAL9765330.1]
  MABUR_05.1252 [CAL9752263.1]
  MABUR_02.2636 [CAL9767847.1]
  MABUR_09.1087 [CAL9759652.1]
  MABUR_04.607 [CAL9754990.1]
  MABUR_04.1676 [CAL9755935.1]
  MABUR_04.760 [CAL9755128.1]
  MABUR_06.2238 [CAL9763531.1]
  MABUR_02.2148 [CAL9767405.1]
GH35+CBMnc
  MABUR_07.936 (fragment) [CAL9773046.1]
GH35+GH35+GH35
  MABUR_07.937 (fragment) [CAL9773047.1]
GH36
  MABUR_04.3186 [CAL9757286.1]
  MABUR_11.1444 (fragment) [CAL9781847.1]
  MABUR_06.4184 [CAL9765265.1]
  MABUR_04.3459 [CAL9757537.1]
  MABUR_04.198 [CAL9754620.1]
  MABUR_04.234 [CAL9754653.1]
  MABUR_06.1164 [CAL9762571.1]
  MABUR_07.201 [CAL9772369.1]
GH37
  MABUR_04.3772 [CAL9757825.1]
GH38
  MABUR_05.1867 (fragment) [CAL9752812.1]
  MABUR_01.114 [CAL9777683.1]
  MABUR_08.45 [CAL9775168.1]
  MABUR_07.237 [CAL9772403.1]
  MABUR_05.1864 [CAL9752809.1]
  MABUR_05.1868 (fragment) [CAL9752813.1]
GH43
  MABUR_01.2259 [CAL9779635.1]
GH47
  MABUR_04.3352 [CAL9757435.1]
  MABUR_04.1569 [CAL9755843.1]
  MABUR_10.1611 [CAL9770459.1]
  MABUR_06.1791 [CAL9763120.1]
  MABUR_02.852 [CAL9766203.1]
  MABUR_10.372 [CAL9769350.1]
GH51
  MABUR_05.3434 (fragment) [CAL9754218.1]
  MABUR_02.2837 [CAL9768018.1]
  MABUR_05.3423 [CAL9754209.1]
  MABUR_05.3433 (fragment) [CAL9754219.1]
GH63
  MABUR_06.1536 [CAL9762895.1]
GH77
  MABUR_02.2730 [CAL9767928.1]
GH79
  MABUR_04.71 [CAL9754500.1]
  MABUR_04.4598 [CAL9758580.1]
  MABUR_03.3512 [CAL9750900.1]
  MABUR_03.2348 [CAL9749860.1]
  MABUR_05.166 [CAL9751280.1]
  MABUR_07.2127 [CAL9774094.1]
GH81
  MABUR_03.661 [CAL9748343.1]
GH85
  MABUR_06.3915 [CAL9765023.1]
  MABUR_06.3914 [CAL9765022.1]
GH89
  MABUR_02.54 (fragment) [CAL9765496.1]
  MABUR_01.3268 (fragment) [CAL9780514.1]
  MABUR_02.20 (fragment) [CAL9765469.1]
  MABUR_01.3259 (fragment) [CAL9780509.1]
  MABUR_02.53 (fragment) [CAL9765495.1]
  MABUR_02.11 (fragment) [CAL9765463.1]
  MABUR_01.3257 (fragment) [CAL9780508.1]
  MABUR_02.12 (fragment) [CAL9765464.1]
  MABUR_02.60 (fragment) [CAL9765501.1]
  MABUR_03.902 [CAL9748568.1]
  MABUR_02.19 (fragment) [CAL9765468.1]
  MABUR_01.3254 (fragment) [CAL9780505.1]
  MABUR_01.3269 (fragment) [CAL9780515.1]
  MABUR_01.3256 (fragment) [CAL9780507.1]
  MABUR_02.64 (fragment) [CAL9765505.1]
  MABUR_02.61 (fragment) [CAL9765502.1]
  MABUR_02.4 (fragment) [CAL9765456.1]
  MABUR_02.67 (fragment) [CAL9765507.1]
  MABUR_01.3255 (fragment) [CAL9780506.1]
  MABUR_02.8 (fragment) [CAL9765460.1]
  MABUR_02.56 (fragment) [CAL9765498.1]
  MABUR_02.63 (fragment) [CAL9765504.1]
  MABUR_02.59 (fragment) [CAL9765500.1]
GH95
  MABUR_10.1328 [CAL9770205.1]
  MABUR_10.1329 [CAL9770206.1]
GH100
  MABUR_01.903 [CAL9778398.1]
  MABUR_06.3071 [CAL9764259.1]
  MABUR_05.2093 (fragment) [CAL9753004.1]
  MABUR_05.2101 [CAL9753011.1]
  MABUR_03.2260 [CAL9749782.1]
  MABUR_06.2104 [CAL9763409.1]
  MABUR_03.2242 [CAL9749764.1]
  MABUR_08.2499 [CAL9777389.1]
  MABUR_08.632 [CAL9775695.1]
  MABUR_02.515 [CAL9765897.1]
  MABUR_07.2796 [CAL9774702.1]
  MABUR_11.1778 [CAL9782137.1]
  MABUR_05.3248 [CAL9754051.1]
GH116
  MABUR_01.856 [CAL9778356.1]
  MABUR_04.4324 [CAL9758337.1]
  MABUR_04.3956 [CAL9757997.1]
  MABUR_06.2214 [CAL9763511.1]
  MABUR_06.3439 [CAL9764596.1]
GH123
  MABUR_11.1309 [CAL9781722.1]
GH146
  MABUR_09.2806 [CAL9761170.1]
  MABUR_07.221 [CAL9772389.1]
  MABUR_09.1852 [CAL9760322.1]
  MABUR_10.501 [CAL9769456.1]
GH152
  MABUR_05.1188 [CAL9752209.1]
  MABUR_02.1567 [CAL9766873.1]
  MABUR_09.2643 [CAL9761029.1]
  MABUR_06.3761 [CAL9764890.1]
  MABUR_07.1795 [CAL9773814.1]
  MABUR_08.2594 [CAL9777474.1]
  MABUR_07.1798 [CAL9773816.1]
  MABUR_02.2088 [CAL9767351.1]
  MABUR_05.1865 [CAL9752810.1]
  MABUR_03.1321 [CAL9748952.1]
  MABUR_04.2772 [CAL9756921.1]
  MABUR_02.3758 [CAL9768849.1]
  MABUR_01.1617 [CAL9779048.1]
  MABUR_02.168 [CAL9765584.1]
  MABUR_07.1797 [CAL9773815.1]
  MABUR_07.1799 [CAL9773817.1]
  MABUR_10.399 [CAL9769373.1]
  MABUR_02.1306 [CAL9766630.1]
  MABUR_07.2116 [CAL9774084.1]
  MABUR_11.101 [CAL9780648.1]
  MABUR_09.476 [CAL9759100.1]
  MABUR_04.2773 [CAL9756922.1]
  MABUR_06.1875 [CAL9763201.1]
  MABUR_09.3013 [CAL9761354.1]
  MABUR_05.1205 [CAL9752223.1]
  MABUR_04.4522 [CAL9758514.1]
  MABUR_11.2540 (fragment) [CAL9782840.1]
  MABUR_05.2401 [CAL9753280.1]
  MABUR_01.1808 [CAL9779225.1]
  MABUR_07.3218 (fragment) [CAL9775075.1]
  MABUR_09.2166 [CAL9760600.1]
  MABUR_09.1232 (fragment) [CAL9759775.1]
  MABUR_03.774 [CAL9748444.1]
  MABUR_01.374 [CAL9777921.1]
  MABUR_06.3762 [CAL9764889.1]
  MABUR_05.1189 [CAL9752210.1]
  MABUR_02.1292 (fragment) [CAL9766617.1]
  MABUR_08.1342 [CAL9776353.1]
  MABUR_04.3848 [CAL9757897.1]
  MABUR_08.1338 (fragment) [CAL9776349.1]
  MABUR_04.3800 (fragment) [CAL9757853.1]
GH188
  MABUR_07.790 [CAL9772908.1]
GHnc
  MABUR_08.1920 [CAL9776868.1]
GHnc+GT64
  MABUR_01.1153 [CAL9778622.1]
GT1
  MABUR_05.1135 [CAL9752158.1]
  MABUR_03.517 [CAL9748209.1]
  MABUR_02.1922 [CAL9767198.1]
  MABUR_04.2552 [CAL9756730.1]
  MABUR_05.518 [CAL9751603.1]
  MABUR_09.915 [CAL9759499.1]
  MABUR_02.1921 (fragment) [CAL9767197.1]
  MABUR_03.2923 [CAL9750365.1]
  MABUR_06.786 [CAL9762233.1]
  MABUR_08.1374 [CAL9776382.1]
  MABUR_07.359 (fragment) [CAL9772519.1]
  MABUR_11.1820 [CAL9782179.1]
  MABUR_01.1537 [CAL9778976.1]
  MABUR_07.2851 [CAL9774749.1]
  MABUR_04.4329 [CAL9758342.1]
  MABUR_09.53 [CAL9758740.1]
  MABUR_02.927 [CAL9766271.1]
  MABUR_03.1871 [CAL9749441.1]
  MABUR_11.238 [CAL9780773.1]
  MABUR_03.1598 [CAL9749207.1]
  MABUR_09.918 [CAL9759502.1]
  MABUR_09.917 [CAL9759500.1]
  MABUR_04.2827 [CAL9756972.1]
  MABUR_04.3265 [CAL9757356.1]
  MABUR_02.2061 [CAL9767327.1]
  MABUR_03.693 [CAL9748372.1]
  MABUR_05.1440 [CAL9752430.1]
  MABUR_07.1995 [CAL9773982.1]
  MABUR_06.3233 [CAL9764403.1]
  MABUR_08.2628 [CAL9777506.1]
  MABUR_03.1963 [CAL9749515.1]
  MABUR_08.1977 [CAL9776918.1]
  MABUR_06.1866 [CAL9763192.1]
  MABUR_10.3157 [CAL9771853.1]
  MABUR_10.1634 (fragment) [CAL9770480.1]
  MABUR_01.1213 (fragment) [CAL9778680.1]
  MABUR_08.1986 [CAL9776927.1]
  MABUR_10.2302 [CAL9771087.1]
  MABUR_03.3539 [CAL9750925.1]
  MABUR_02.1043 (fragment) [CAL9766381.1]
  MABUR_11.237 [CAL9780772.1]
  MABUR_10.2644 [CAL9771393.1]
  MABUR_04.1751 [CAL9756004.1]
  MABUR_02.2062 [CAL9767328.1]
  MABUR_11.575 (fragment) [CAL9781065.1]
  MABUR_06.1867 (fragment) [CAL9763193.1]
  MABUR_03.2922 [CAL9750364.1]
  MABUR_04.4617 [CAL9758595.1]
  MABUR_07.1728 [CAL9773752.1]
  MABUR_04.2861 [CAL9757002.1]
  MABUR_10.3148 [CAL9771844.1]
  MABUR_11.997 [CAL9781439.1]
  MABUR_03.354 [CAL9748057.1]
  MABUR_06.788 [CAL9762235.1]
  MABUR_05.2480 [CAL9753351.1]
  MABUR_01.447 [CAL9777984.1]
  MABUR_03.1845 [CAL9749418.1]
  MABUR_06.787 [CAL9762234.1]
  MABUR_03.696 [CAL9748375.1]
  MABUR_11.236 [CAL9780771.1]
  MABUR_11.1457 [CAL9781860.1]
  MABUR_04.2306 [CAL9756499.1]
  MABUR_10.3158 [CAL9771854.1]
  MABUR_05.1403 [CAL9752400.1]
  MABUR_07.361 (fragment) [CAL9772521.1]
  MABUR_04.1187 [CAL9755507.1]
  MABUR_03.3708 (fragment) [CAL9751077.1]
  MABUR_02.2058 [CAL9767325.1]
  MABUR_07.3051 [CAL9774928.1]
  MABUR_11.2480 [CAL9782786.1]
  MABUR_05.1383 (fragment) [CAL9752381.1]
  MABUR_03.1796 [CAL9749372.1]
  MABUR_07.1899 [CAL9773905.1]
  MABUR_06.3263 [CAL9764433.1]
  MABUR_04.2535 (fragment) [CAL9756713.1]
  MABUR_01.766 [CAL9778271.1]
  MABUR_03.1112 [CAL9748758.1]
  MABUR_05.557 [CAL9751639.1]
  MABUR_04.2553 (fragment) [CAL9756731.1]
  MABUR_05.1381 (fragment) [CAL9752379.1]
  MABUR_07.2958 [CAL9774844.1]
  MABUR_07.350 [CAL9772512.1]
  MABUR_04.1199 [CAL9755517.1]
  MABUR_06.3264 [CAL9764434.1]
  MABUR_03.3540 [CAL9750926.1]
  MABUR_10.276 [CAL9769267.1]
  MABUR_05.1764 (fragment) [CAL9752717.1]
  MABUR_05.1447 (fragment) [CAL9752437.1]
  MABUR_10.278 [CAL9769269.1]
  MABUR_04.1972 (fragment) [CAL9756209.1]
  MABUR_04.1971 [CAL9756208.1]
  MABUR_10.423 (fragment) [CAL9769396.1]
  MABUR_07.456 [CAL9772607.1]
  MABUR_08.1817 [CAL9776776.1]
  MABUR_04.2536 (fragment) [CAL9756714.1]
  MABUR_03.1962 [CAL9749514.1]
  MABUR_07.3059 [CAL9774936.1]
  MABUR_09.914 [CAL9759498.1]
  MABUR_06.596 [CAL9762054.1]
  MABUR_01.2055 [CAL9779447.1]
  MABUR_02.2063 [CAL9767329.1]
  MABUR_10.878 [CAL9769798.1]
  MABUR_03.1872 [CAL9749442.1]
  MABUR_05.1369 [CAL9752368.1]
  MABUR_05.647 [CAL9751722.1]
  MABUR_02.2046 (fragment) [CAL9767315.1]
  MABUR_04.4672 [CAL9758649.1]
  MABUR_05.1436 [CAL9752428.1]
  MABUR_10.3035 [CAL9771745.1]
  MABUR_04.1752 [CAL9756005.1]
  MABUR_10.2154 [CAL9770954.1]
  MABUR_06.1762 [CAL9763096.1]
GT1+GT1
  MABUR_04.3266 [CAL9757357.1]
  MABUR_10.2346 (fragment) [CAL9771126.1]
GT2
  MABUR_03.2857 [CAL9750302.1]
  MABUR_07.2343 [CAL9774291.1]
  MABUR_05.2143 [CAL9753048.1]
  MABUR_07.2553 [CAL9774489.1]
  MABUR_01.597 (fragment) [CAL9778119.1]
  MABUR_09.1726 [CAL9760206.1]
  MABUR_04.2783 [CAL9756932.1]
  MABUR_10.1068 [CAL9769968.1]
  MABUR_04.3572 [CAL9757641.1]
  MABUR_02.3763 [CAL9768854.1]
  MABUR_06.3590 [CAL9764739.1]
  MABUR_07.2154 [CAL9774118.1]
  MABUR_03.3286 [CAL9750690.1]
  MABUR_02.2458 [CAL9767691.1]
  MABUR_09.1812 [CAL9760286.1]
  MABUR_04.692 [CAL9755068.1]
  MABUR_07.2353 [CAL9774301.1]
  MABUR_03.1482 [CAL9749098.1]
  MABUR_02.1985 [CAL9767258.1]
  MABUR_07.226 [CAL9772392.1]
  MABUR_05.201 [CAL9751313.1]
  MABUR_10.2918 [CAL9771644.1]
  MABUR_01.2306 [CAL9779679.1]
  MABUR_08.531 (fragment) [CAL9775605.1]
  MABUR_03.1525 [CAL9749139.1]
  MABUR_04.547 [CAL9754935.1]
  MABUR_10.2107 [CAL9770909.1]
  MABUR_01.2549 [CAL9779897.1]
  MABUR_06.3798 [CAL9764924.1]
  MABUR_01.1286 [CAL9778748.1]
  MABUR_04.4559 [CAL9758546.1]
  MABUR_02.2527 [CAL9767754.1]
  MABUR_09.1863 [CAL9760331.1]
  MABUR_03.181 [CAL9747905.1]
  MABUR_06.3317 [CAL9764484.1]
  MABUR_09.2858 [CAL9761215.1]
  MABUR_10.553 [CAL9769503.1]
  MABUR_06.1669 [CAL9763012.1]
  MABUR_04.1622 [CAL9755884.1]
  MABUR_11.1018 [CAL9781458.1]
  MABUR_06.424 [CAL9761898.1]
  MABUR_05.633 [CAL9751708.1]
  MABUR_05.1736 [CAL9752690.1]
  MABUR_04.292 [CAL9754703.1]
  MABUR_09.2740 [CAL9761109.1]
  MABUR_01.914 [CAL9778408.1]
  MABUR_06.511 [CAL9761976.1]
  MABUR_06.62 [CAL9761579.1]
  MABUR_07.79 [CAL9772261.1]
  MABUR_08.808 [CAL9775864.1]
  MABUR_06.1029 [CAL9762453.1]
  MABUR_05.1175 (fragment) [CAL9752197.1]
  MABUR_11.2468 [CAL9782775.1]
  MABUR_10.1294 [CAL9770174.1]
  MABUR_02.966 [CAL9766309.1]
  MABUR_10.1760 [CAL9770590.1]
GT2+GT2+GT2
  MABUR_08.530 [CAL9775604.1]
GT4
  MABUR_07.2404 [CAL9774350.1]
  MABUR_06.4045 [CAL9765142.1]
  MABUR_02.2454 [CAL9767687.1]
  MABUR_04.1902 [CAL9756140.1]
  MABUR_06.1401 [CAL9762778.1]
  MABUR_10.2050 (fragment) [CAL9770857.1]
  MABUR_03.1617 [CAL9749222.1]
  MABUR_10.1572 [CAL9770427.1]
  MABUR_05.745 [CAL9751803.1]
  MABUR_07.1608 [CAL9773643.1]
  MABUR_10.1202 [CAL9770086.1]
  MABUR_03.188 [CAL9747911.1]
  MABUR_09.2002 [CAL9760459.1]
  MABUR_04.706 [CAL9755080.1]
  MABUR_08.2522 [CAL9777410.1]
  MABUR_10.2049 (fragment) [CAL9770858.1]
  MABUR_10.2094 [CAL9770897.1]
  MABUR_09.2247 (fragment) [CAL9760671.1]
  MABUR_06.2120 [CAL9763425.1]
  MABUR_08.1669 [CAL9776648.1]
  MABUR_01.386 [CAL9777932.1]
  MABUR_06.1403 [CAL9762780.1]
  MABUR_03.863 (fragment) [CAL9748530.1]
  MABUR_05.355 [CAL9751455.1]
  MABUR_04.2113 [CAL9756324.1]
  MABUR_10.1199 [CAL9770084.1]
  MABUR_06.1168 [CAL9762575.1]
  MABUR_04.986 (fragment) [CAL9755330.1]
  MABUR_10.568 (fragment) [CAL9769515.1]
  MABUR_02.2709 [CAL9767913.1]
  MABUR_08.239 (fragment) [CAL9775348.1]
  MABUR_11.1191 [CAL9781614.1]
  MABUR_06.1376 [CAL9762759.1]

The entry described above is Musa acuminata subsp. burmannicoides (part 1 of 2).